Pathway: Thiamine metabolism - Methanococcus aeolicus
KEGG pathway mae00730
Organism: Methanococcus aeolicus (Prokaryotes > Archaea > Methanobacteriota > Methanococcus)
Derived from the reference map by orthology, which does not show that the pathway is active here.
Only part of this genome's gene assignments is listed here.
Class: Metabolism > Metabolism of cofactors and vitamins

## Thiamine biosynthesis, archaea, AIR (+ NAD+) => TMP/TPP (module M00896, complete in this genome)
(1) Glycine + NAD+ => ADP-5-ethyl-4-methylthiazole-2-carboxylate. NAD+ + Glycine + Hydrogen sulfide <=> Nicotinamide + ADP-5-ethyl-4-methylthiazole-2-carboxylate + 3 H2O (R12026, EC 2.4.2.59). Catalysed by sulfide-dependent adenosine diphosphate thiazole synthase: Maeo_0798.
(2) ADP-5-ethyl-4-methylthiazole-2-carboxylate => 2-(2-Carboxy-4-methylthiazol-5-yl)ethyl phosphate. Reaction R10711.
(3) New starting compound: Aminoimidazole ribotide => 4-Amino-2-methyl-5-(phosphooxymethyl)pyrimidine. Aminoimidazole ribotide + S-Adenosyl-L-methionine <=> 4-Amino-2-methyl-5-(phosphooxymethyl)pyrimidine + 5'-Deoxyadenosine + L-Methionine + Formate + CO (R03472, EC 4.1.99.17). Catalysed by phosphomethylpyrimidine synthase: Maeo_0104.
(4) 4-Amino-2-methyl-5-(phosphooxymethyl)pyrimidine => 4-Amino-5-hydroxymethyl-2-methylpyrimidine diphosphate. ATP + 4-Amino-2-methyl-5-(phosphooxymethyl)pyrimidine <=> ADP + 4-Amino-5-hydroxymethyl-2-methylpyrimidine diphosphate (R04509, EC 2.7.4.7). Catalysed by hydroxymethylpyrimidine kinase / phosphomethylpyrimidine kinase / thiamine-phosphate diphosphorylase: Maeo_0460.
(5) 4-Amino-5-hydroxymethyl-2-methylpyrimidine diphosphate + 2-(2-Carboxy-4-methylthiazol-5-yl)ethyl phosphate => Thiamin monophosphate. 4-Amino-5-hydroxymethyl-2-methylpyrimidine diphosphate + 2-(2-Carboxy-4-methylthiazol-5-yl)ethyl phosphate <=> Thiamin monophosphate + Diphosphate + CO2 (R10712, EC 2.5.1.3). Catalysed by hydroxymethylpyrimidine kinase / phosphomethylpyrimidine kinase / thiamine-phosphate diphosphorylase: Maeo_0460.
(6) Thiamin monophosphate => Thiamin diphosphate. ATP + Thiamin monophosphate <=> ADP + Thiamin diphosphate (R00617, EC 2.7.4.16). Catalysed by thiamine-monophosphate kinase: Maeo_1455.

## Thiamine salvage pathway, HMP/HET => TMP (module M00899, partly present)
(1) 5-(2-Hydroxyethyl)-4-methylthiazole => 4-Methyl-5-(2-phosphooxyethyl)thiazole. Reaction R04448.
(2) New starting compound: 4-Amino-5-hydroxymethyl-2-methylpyrimidine => 4-Amino-2-methyl-5-(phosphooxymethyl)pyrimidine. ATP + 4-Amino-5-hydroxymethyl-2-methylpyrimidine <=> ADP + 4-Amino-2-methyl-5-(phosphooxymethyl)pyrimidine (R03471, EC 2.7.1.49). Catalysed by hydroxymethylpyrimidine kinase / phosphomethylpyrimidine kinase / thiamine-phosphate diphosphorylase: Maeo_0460.
(3) 4-Amino-2-methyl-5-(phosphooxymethyl)pyrimidine => 4-Amino-5-hydroxymethyl-2-methylpyrimidine diphosphate. Reaction R04509 (Maeo_0460), as in step 4 of module M00896.
(4) 4-Amino-5-hydroxymethyl-2-methylpyrimidine diphosphate + 4-Methyl-5-(2-phosphooxyethyl)thiazole => Thiamin monophosphate. 4-Amino-5-hydroxymethyl-2-methylpyrimidine diphosphate + 4-Methyl-5-(2-phosphooxyethyl)thiazole <=> Diphosphate + Thiamin monophosphate (R03223, EC 2.5.1.3). Catalysed by hydroxymethylpyrimidine kinase / phosphomethylpyrimidine kinase / thiamine-phosphate diphosphorylase: Maeo_0460.

## Further reactions
- Adenylyl-[sulfur-carrier protein] => Thiocarboxy-[sulfur-carrier protein]. [Enzyme]-S-sulfanylcysteine + Adenylyl-[sulfur-carrier protein] + Reduced acceptor <=> AMP + Thiocarboxy-[sulfur-carrier protein] + [Enzyme]-cysteine + Acceptor (R07461, EC 2.8.1.4). Catalysed by tRNA uracil 4-sulfurtransferase: Maeo_0796.
- Thiamin monophosphate => Thiamine. Thiamin monophosphate + H2O <=> Thiamine + Orthophosphate (R02135, EC 3.1.3.1). Catalysed by alkaline phosphatase: Maeo_0541.
- Thiamin diphosphate => Thiamin triphosphate. Thiamin diphosphate + ADP <=> Thiamin triphosphate + AMP (R11319, EC 2.7.4.3). Catalysed by adenylate kinase: Maeo_1130.

## Modules complete in this genome
- Thiamine biosynthesis, archaea, AIR (+ NAD+) => TMP/TPP (M00896)
